Protein neddylation in Kwoniella heveanensis BCC8398

Class: Protein modification. Proteins placed by automatic annotation (unreviewed entries).

Other members. Genes: I316_02401 (A0A1B9GY21), I316_02400 (A0A1B9GY70), I316_00794 (A0A1B9H337)
